# Amino acid metabolism > biosynthesis > aspartate family > aspartate-derived amino acids > bifunctional homoserine dehydrogenase and aspartate kinase

Organism: Cyanidioschyzon merolae
Source: MapMan bin assignment (Mercator4 X4, Ensembl Plants 39)

Genes assigned to this bin (1):
- CYME_CMN129C (fusion protein of aspartate kinase and homoserine dehydrogenase)

Identifier: 4.1.2.2.4
Parent bin: Amino acid metabolism > biosynthesis > aspartate family > aspartate-derived amino acids
